Sulfate assimilation in Nematostella vectensis

Class: Sulfur metabolism. Proteins placed by automatic annotation (unreviewed entries).

Other members. Genes: NEMVEDRAFT_v1g231946 (A7RKZ0)
